Glycerophospholipid metabolism - Exiguobacterium sp. U13-1
KEGG pathway exu00564
Organism: Exiguobacterium sp. U13-1 (Prokaryotes > Bacteria > Bacilli > Exiguobacterium)
The steps and any description are KEGG's general ones. This genome's genes are matched to them by orthology.
Class: Metabolism > Lipid metabolism

[Phosphatidylethanolamine (PE) biosynthesis, PA => PS => PE (module M00093, complete in this genome)]
(1) Phosphatidate => CDP-diacylglycerol. CTP + Phosphatidate <=> Diphosphate + CDP-diacylglycerol (R01799, EC 2.7.7.41). Catalysed by phosphatidate cytidylyltransferase: ESP131_12560.
(2) CDP-diacylglycerol => Phosphatidylserine. CDP-diacylglycerol + L-Serine <=> CMP + Phosphatidylserine (R01800, EC 2.7.8.8). Catalysed by CDP-diacylglycerol---serine O-phosphatidyltransferase: ESP131_08610, ESP131_06350.
(3) Phosphatidylserine => Phosphatidylethanolamine. Phosphatidylserine <=> Phosphatidylethanolamine + CO2 (R02055, EC 4.1.1.65). Catalysed by phosphatidylserine decarboxylase: ESP131_09540, ESP131_06435.

[Further reactions]
1,2-Diacyl-sn-glycerol => Phosphatidate. ATP + 1,2-Diacyl-sn-glycerol <=> ADP + Phosphatidate (R02240, EC 2.7.1.107). Catalysed by diacylglycerol kinase (ATP): ESP131_15825.
sn-Glycero-3-phosphocholine => sn-Glycerol 3-phosphate + Choline. sn-Glycero-3-phosphocholine + H2O <=> Choline + sn-Glycerol 3-phosphate (R01030, EC 3.1.4.46). Catalysed by glycerophosphoryl diester phosphodiesterase: ESP131_10460, ESP131_11815.
sn-Glycerol 3-phosphate <=> Glycerone phosphate. sn-Glycerol 3-phosphate + NAD+ <=> Glycerone phosphate + NADH + H+ (R00842, EC 1.1.1.94). Catalysed by glycerol-3-phosphate dehydrogenase (NAD(P)+): ESP131_12340.
1-Acyl-sn-glycerol 3-phosphate => Phosphatidate. Phosphatidate + CoA <=> 1-Acyl-sn-glycerol 3-phosphate + Acyl-CoA (R02241, EC 2.3.1.51). Catalysed by 1-acyl-sn-glycerol-3-phosphate acyltransferase: ESP131_12355, ESP131_05640.
sn-Glycerol 1-phosphate => Heptaprenylglyceryl phosphate. sn-Glycerol 1-phosphate + all-trans-Heptaprenyl diphosphate <=> Heptaprenylglyceryl phosphate + Diphosphate (R12699, EC 2.5.1.-). Catalysed by heptaprenylglyceryl phosphate synthase: ESP131_04880.
Heptaprenylglycerol => Diacetylheptaprenylglycerol. Heptaprenylglycerol + 2 Acetyl-CoA <=> Diacetylheptaprenylglycerol + 2 CoA (R12701, EC 2.3.1.-). Catalysed by heptaprenylglycerol acetyltransferase: ESP131_15350.
sn-Glycerol 3-phosphate <=> Glycerone phosphate. sn-Glycerol 3-phosphate + NADP+ <=> Glycerone phosphate + NADPH + H+ (R00844, EC 1.1.1.94). Catalysed by glycerol-3-phosphate dehydrogenase (NAD(P)+): ESP131_12340.
sn-Glycerol 3-phosphate <=> Glycerone phosphate. sn-Glycerol 3-phosphate + FAD <=> Glycerone phosphate + FADH2 (R00848, EC 1.1.5.3). Catalysed by glycerol-3-phosphate dehydrogenase: ESP131_03475, ESP131_06225.
sn-Glycerol 3-phosphate => CDP-glycerol. CTP + sn-Glycerol 3-phosphate <=> Diphosphate + CDP-glycerol (R00856, EC 2.7.7.39). Catalysed by glycerol-3-phosphate cytidylyltransferase: ESP131_05540.
sn-Glycerol 3-phosphate => 1-Acyl-sn-glycerol 3-phosphate. Acyl phosphate + sn-Glycerol 3-phosphate <=> 1-Acyl-sn-glycerol 3-phosphate + Orthophosphate (R12241, EC 2.3.1.275). Catalysed by acyl phosphate:glycerol-3-phosphate acyltransferase: ESP131_08260, ESP131_10735.
sn-Glycero-3-phosphoethanolamine => Ethanolamine + sn-Glycerol 3-phosphate. sn-Glycero-3-phosphoethanolamine + H2O <=> Ethanolamine + sn-Glycerol 3-phosphate (R01470, EC 3.1.4.46). Catalysed by glycerophosphoryl diester phosphodiesterase: ESP131_10460, ESP131_11815.
CDP-diacylglycerol => Phosphatidylglycerophosphate. CDP-diacylglycerol + sn-Glycerol 3-phosphate <=> CMP + Phosphatidylglycerophosphate (R01801, EC 2.7.8.5). Catalysed by CDP-diacylglycerol---glycerol-3-phosphate 3-phosphatidyltransferase: ESP131_07735.
Phosphatidylglycerol => Cardiolipin. 2 Phosphatidylglycerol <=> Cardiolipin + Glycerol (R07390, EC 2.7.8.-). Catalysed by cardiolipin synthase A/B: ESP131_08805, ESP131_13570, ESP131_06155.

[Modules complete in this genome]
Phosphatidylethanolamine (PE) biosynthesis, PA => PS => PE (M00093)
